MapMan bin: Chromatin organisation > post-translational histone modification > histone lysine methylation > JmjC group histone demethylase activities
Species: Lolium perenne
Database: MapMan bin assignment (PLAZA 5.0)
Identifier: 12.3.3.8
Parent bin: Chromatin organisation > post-translational histone modification > histone lysine methylation
Child terms with annotated genes: Chromatin organisation > post-translational histone modification > histone lysine methylation > JmjC group histone demethylase activities > histone demethylase (KDM3) (9); Chromatin organisation > post-translational histone modification > histone lysine methylation > JmjC group histone demethylase activities > histone demethylase (KDM5) (1); Chromatin organisation > post-translational histone modification > histone lysine methylation > JmjC group histone demethylase activities > histone demethylase (JMJD6) (2); Chromatin organisation > post-translational histone modification > histone lysine methylation > JmjC group histone demethylase activities > histone demethylase (PKDM7) (2); Chromatin organisation > post-translational histone modification > histone lysine methylation > JmjC group histone demethylase activities > histone demethylase (PKDM8) (1); Chromatin organisation > post-translational histone modification > histone lysine methylation > JmjC group histone demethylase activities > histone demethylase (PKDM9) (3); Chromatin organisation > post-translational histone modification > histone lysine methylation > JmjC group histone demethylase activities > histone demethylase (PKDM11) (1); Chromatin organisation > post-translational histone modification > histone lysine methylation > JmjC group histone demethylase activities > histone demethylase (PKDM12) (2)

Chromatin organisation > post-translational histone modification > histone lysine methylation > JmjC group histone demethylase activities > histone demethylase (KDM3) (9):
- V3.Lp_chr1_0G15520
- V3.Lp_chr2_0G6990
- V3.Lp_chr4_0G13066
- V3.Lp_chr4_0G17130
- V3.Lp_chr4_0G20614
- V3.Lp_chr5_0G12336
- V3.Lp_chr6_0G810
- V3.Lp_chr6_0G812
- V3.Lp_chr6_0G814

Chromatin organisation > post-translational histone modification > histone lysine methylation > JmjC group histone demethylase activities > histone demethylase (KDM5) (1):
- V3.Lp_chr7_0.1G12594

Chromatin organisation > post-translational histone modification > histone lysine methylation > JmjC group histone demethylase activities > histone demethylase (JMJD6) (2):
- V3.Lp_chr4_0G15302
- V3.Lp_chr4_0G18120

Chromatin organisation > post-translational histone modification > histone lysine methylation > JmjC group histone demethylase activities > histone demethylase (PKDM7) (2):
- V3.Lp_chr1_0G19580
- V3.Lp_chr1_0G6332

Chromatin organisation > post-translational histone modification > histone lysine methylation > JmjC group histone demethylase activities > histone demethylase (PKDM8) (1):
V3.Lp_chr6_0G13938

Chromatin organisation > post-translational histone modification > histone lysine methylation > JmjC group histone demethylase activities > histone demethylase (PKDM9) (3):
- V3.Lp_chr3_0G22112
- V3.Lp_chr5_0G6124
- V3.Lp_chr4_0G26252

Chromatin organisation > post-translational histone modification > histone lysine methylation > JmjC group histone demethylase activities > histone demethylase (PKDM11) (1):
- V3.Lp_chr3_0G11866

Chromatin organisation > post-translational histone modification > histone lysine methylation > JmjC group histone demethylase activities > histone demethylase (PKDM12) (2):
- V3.Lp_chr5_0G15492
- V3.Lp_chr7_0.1G3668
